Polypeptide chain elongation in Pandoraea horticolens

Class: Protein biosynthesis. Proteins placed by automatic annotation (unreviewed entries).

Other members. Genes: efp (PHO31112_02023, A0A5E4UFN4)
